Peptidoglycan biosynthesis in Sphingobium lactosutens DS20

Class: Cell wall biogenesis. Proteins placed by automatic annotation (unreviewed entries).

Member: D-alanine--D-alanine ligase (EC 6.3.2.4). Genes: ddl (RLDS_17275, T0H9P7)
  2 D-alanine + ATP = D-alanyl-D-alanine + ADP + phosphate + H(+) [RHEA:11224]
Member: UDP-N-acetylmuramate dehydrogenase (EC 1.3.1.98). Genes: murB (RLDS_17285, T0HLL2)
  UDP-N-acetyl-alpha-D-muramate + NADP(+) = UDP-N-acetyl-3-O-(1-carboxyvinyl)-alpha-D-glucosamine + NADPH + H(+) [RHEA:12248]
Member: glutamate racemase (EC 5.1.1.3). Genes: murI (RLDS_23040, T0H4L1)
  L-glutamate = D-glutamate [RHEA:12813]
Member: UDP-N-acetylmuramoyl-L-alanine--D-glutamate ligase (EC 6.3.2.9). Genes: murD (RLDS_17310, T0HLL5)
  UDP-N-acetyl-alpha-D-muramoyl-L-alanine + D-glutamate + ATP = UDP-N-acetyl-alpha-D-muramoyl-L-alanyl-D-glutamate + ADP + phosphate + H(+) [RHEA:16429]
Member: UDP-N-acetylglucosamine 1-carboxyvinyltransferase (EC 2.5.1.7). Genes: murA (RLDS_22600, T0IJJ8)
  phosphoenolpyruvate + UDP-N-acetyl-alpha-D-glucosamine = UDP-N-acetyl-3-O-(1-carboxyvinyl)-alpha-D-glucosamine + phosphate [RHEA:18681]
Member: UDP-N-acetylmuramate--L-alanine ligase (EC 6.3.2.8). Genes: murC (RLDS_17295, T0IMN9)
  UDP-N-acetyl-alpha-D-muramate + L-alanine + ATP = UDP-N-acetyl-alpha-D-muramoyl-L-alanine + ADP + phosphate + H(+) [RHEA:23372]
Member: UDP-N-acetylmuramoyl-L-alanyl-D-glutamate--2,6-diaminopimelate ligase (EC 6.3.2.13). Genes: murE (RLDS_17325, T0H9Q4)
  UDP-N-acetyl-alpha-D-muramoyl-L-alanyl-D-glutamate + meso-2,6-diaminopimelate + ATP = UDP-N-acetyl-alpha-D-muramoyl-L-alanyl-gamma-D-glutamyl-meso-2,6-diaminopimelate + ADP + phosphate + H(+) [RHEA:23676]
Member: peptidoglycan glycosyltransferase (EC 2.4.99.28). Genes: RLDS_22405 (T0HIC9), mrdB (RLDS_10405, T0HU53), mtgA (RLDS_04345, T0HYQ7), RLDS_03090 (T0HYW6), RLDS_15315 (T0IP97)
  [GlcNAc-(1->4)-Mur2Ac(oyl-L-Ala-gamma-D-Glu-L-Lys-D-Ala-D-Ala)](n)-di-trans,octa-cis-undecaprenyl diphosphate + beta-D-GlcNAc-(1->4)-Mur2Ac(oyl-L-Ala-gamma-D-Glu-L-Lys-D-Ala-D-Ala)-di-trans,octa-cis-undecaprenyl diphosphate = [GlcNAc-(1->4)-Mur2Ac(oyl-L-Ala-gamma-D-Glu-L-Lys-D-Ala-D-Ala)](n+1)-di-trans,octa-cis-undecaprenyl diphosphate + di-trans,octa-cis-undecaprenyl diphosphate + H(+) [RHEA:23708]
Member: UDP-N-acetylmuramoyl-tripeptide--D-alanyl-D-alanine ligase (EC 6.3.2.10). Genes: murF (RLDS_17320, T0IMP5)
  D-alanyl-D-alanine + UDP-N-acetyl-alpha-D-muramoyl-L-alanyl-gamma-D-glutamyl-meso-2,6-diaminopimelate + ATP = UDP-N-acetyl-alpha-D-muramoyl-L-alanyl-gamma-D-glutamyl-meso-2,6-diaminopimeloyl-D-alanyl-D-alanine + ADP + phosphate + H(+) [RHEA:28374]
Member: phospho-N-acetylmuramoyl-pentapeptide-transferase (EC 2.7.8.13). Genes: mraY (RLDS_17315, T0ITR3)
  UDP-N-acetyl-alpha-D-muramoyl-L-alanyl-gamma-D-glutamyl-meso-2,6-diaminopimeloyl-D-alanyl-D-alanine + di-trans,octa-cis-undecaprenyl phosphate = di-trans,octa-cis-undecaprenyl diphospho-N-acetyl-alpha-D-muramoyl-L-alanyl-D-glutamyl-meso-2,6-diaminopimeloyl-D-alanyl-D-alanine + UMP [RHEA:28386]
Member: undecaprenyldiphospho-muramoylpentapeptide beta-N-acetylglucosaminyltransferase (EC 2.4.1.227). Genes: murG (RLDS_17300, T0H9Q1)
  di-trans,octa-cis-undecaprenyl diphospho-N-acetyl-alpha-D-muramoyl-L-alanyl-D-glutamyl-meso-2,6-diaminopimeloyl-D-alanyl-D-alanine + UDP-N-acetyl-alpha-D-glucosamine = di-trans,octa-cis-undecaprenyl diphospho-[N-acetyl-alpha-D-glucosaminyl-(1->4)]-N-acetyl-alpha-D-muramoyl-L-alanyl-D-glutamyl-meso-2,6-diaminopimeloyl-D-alanyl-D-alanine + UDP + H(+) [RHEA:31227]
Other members. Genes: murJ (RLDS_17390, T0HLM9), RLDS_08845 (T0HT55), RLDS_10020 (T0HTY1), RLDS_06220 (T0HV64), RLDS_00620 (T0I1C6), RLDS_19865 (T0IKY0), RLDS_06425 (T0J452), RLDS_05025 (T0J5X2)
